Valine, leucine, and isoleucine metabolism in Sphingobium xenophagum NBRC 107872
Subsystem of EMBL GEMs Sphingobium xenophagum NBRC 107872, a genome-scale metabolic model of Sphingobium xenophagum NBRC 107872. It holds 18 reactions and 20 genes.
The model file names no subsystems; reactions are grouped by the subsystem or pathway that their identifiers have in BiGG, VMH, KEGG or MetaCyc, so a group may be only a fragment of its pathway.

reaction | equation | compartment | EC | gene rule | PMID
3HBCOAHL: 3-hydroxyisobutyryl-CoA hydrolase | H2O + (S)-3-Hydroxyisobutyryl-CoA → Coenzyme A + H+ + 3-Hydroxy-2-methylpropanoate | cytosol | 3.1.2.4 | WP_019051680.1 or WP_019051742.1 | -
HIBDkt: 3-hydroxyisobutyrate dehydrogenase | Nicotinamide adenine dinucleotide + 3-Hydroxy-2-methylpropanoate → H+ + Nicotinamide adenine dinucleotide - reduced + (S)-Methylmalonate semialdehyde | cytosol | 1.1.1.35 | WP_019051459.1 or WP_026149721.1 | -
ACLS: Acetolactate synthase | H+ + 2 Pyruvate → (S)-2-Acetolactate + CO2 | cytosol | 2.2.1.6 | ilvN and WP_026149580.1 | -
KARA1: Ketol-acid reductoisomerase (2,3-dihydroxy-3-methylbutanoate) | (R)-2,3-Dihydroxy-3-methylbutanoate + Nicotinamide adenine dinucleotide phosphate ⇌ (S)-2-Acetolactate + H+ + Nicotinamide adenine dinucleotide phosphate - reduced | cytosol | 1.1.1.86 | WP_019052553.1 | -
ACOADH2: Acyl CoA dehydrogenase  isobutyryl CoA | O2 + 2 Isobutyryl-CoA → 2 H2O + 2 2-Methylprop-2-enoyl-CoA | cytosol | 1.3.99.2 | CJD35_RS15550 or WP_019052455.1 | -
DHAD1: Dihydroxy-acid dehydratase (2,3-dihydroxy-3-methylbutanoate) | (R)-2,3-Dihydroxy-3-methylbutanoate → 3-Methyl-2-oxobutanoate + H2O | cytosol | 4.2.1.9 | WP_019051500.1 or WP_019051664.1 or WP_019051714.1 | -
IPPS: 2-isopropylmalate synthase | 3-Methyl-2-oxobutanoate + Acetyl-CoA + H2O → 3-Carboxy-3-hydroxy-4-methylpentanoate + Coenzyme A + H+ | cytosol | 2.3.3.13 | WP_019052555.1 | -
IPPMIb: 2-isopropylmalate hydratase | 2-Isopropylmaleate + H2O ⇌ 3-Carboxy-3-hydroxy-4-methylpentanoate | cytosol | 4.2.1.33 | WP_019053491.1 or (leuD and WP_019053491.1) | -
VALTA: Valine transaminase | 2-Oxoglutarate + L-Valine ⇌ 3-Methyl-2-oxobutanoate + L-Glutamate | cytosol | 2.6.1.6 | WP_019052283.1 | -
ILETA: Isoleucine transaminase | 2-Oxoglutarate + L-Isoleucine ⇌ (S)-3-Methyl-2-oxopentanoate + L-Glutamate | cytosol | 2.6.1.42 | WP_019052283.1 | -
LEUTA: Leucine transaminase | 2-Oxoglutarate + L-Leucine ⇌ 4-Methyl-2-oxopentanoate + L-Glutamate | cytosol | 2.6.1.67 | WP_019052283.1 | -
IPMD: 3-isopropylmalate dehydrogenase | 3-Carboxy-2-hydroxy-4-methylpentanoate + Nicotinamide adenine dinucleotide → 3-Carboxy-4-methyl-2-oxopentanoate + H+ + Nicotinamide adenine dinucleotide - reduced | cytosol | 1.1.1.85 | WP_019051998.1 | -
OMCDC: 2-Oxo-4-methyl-3-carboxypentanoate decarboxylation | 3-Carboxy-4-methyl-2-oxopentanoate + H+ → 4-Methyl-2-oxopentanoate + CO2 | cytosol | 1.1.1.85 | none (spontaneous) | -
IPPMIa: 3-isopropylmalate dehydratase | 3-Carboxy-2-hydroxy-4-methylpentanoate ⇌ 2-Isopropylmaleate + H2O | cytosol | 4.2.1.33 | WP_019053491.1 or (leuD and WP_019053491.1) | -
THRD_L: L-threonine deaminase | L-Threonine → 2-Oxobutanoate + Ammonium | cytosol | 4.3.1.19 | CJD35_RS11800 or WP_019052000.1 or WP_019053790.1 | -
ACHBS: 2-aceto-2-hydroxybutanoate synthase | 2-Oxobutanoate + H+ + Pyruvate → (S)-2-Aceto-2-hydroxybutanoate + CO2 | cytosol | 2.2.1.6 | ilvN and WP_026149580.1 | -
KARA2: Ketol-acid reductoisomerase (2-Acetolactate) | (S)-2-Aceto-2-hydroxybutanoate + H+ + Nicotinamide adenine dinucleotide phosphate - reduced ⇌ (R)-2,3-Dihydroxy-3-methylpentanoate + Nicotinamide adenine dinucleotide phosphate | cytosol | 1.1.1.86 | WP_019052553.1 | -
DHAD2: Dihydroxy-acid dehydratase (2,3-dihydroxy-3-methylpentanoate) | (R)-2,3-Dihydroxy-3-methylpentanoate → (S)-3-Methyl-2-oxopentanoate + H2O | cytosol | 4.2.1.9 | WP_019051500.1 or WP_019051664.1 or WP_019051714.1 | -

Genes: WP_019051680.1, WP_019051742.1, ilvN, WP_026149580.1, CJD35_RS15550, WP_019052455.1, WP_019051500.1, WP_019051664.1, WP_019051714.1, WP_019051459.1, WP_026149721.1, WP_019052283.1, WP_019051998.1, WP_019053491.1, leuD, WP_019052555.1, WP_019052553.1, CJD35_RS11800, WP_019052000.1, WP_019053790.1